Isopentenyl diphosphate biosynthesis via DXP pathway in Mycoplasma tullyi

Class: Isoprenoid biosynthesis. Proteins placed by automatic annotation (unreviewed entries).

Sub-pathway: isopentenyl diphosphate from 1-deoxy-D-xylulose 5-phosphate
Step 1 of 6: 1-deoxy-D-xylulose-5-phosphate reductoisomerase (EC 1.1.1.267). Genes: dxr (H3143_00470, A0A7D7Y6L5)
  2-C-methyl-D-erythritol 4-phosphate + NADP(+) = 1-deoxy-D-xylulose 5-phosphate + NADPH + H(+) [RHEA:13717]
Step 4 of 6: 2-C-methyl-D-erythritol 2,4-cyclodiphosphate synthase (EC 4.6.1.12). Genes: ispF (H3143_00110, A0A7D7U3G0)
  4-CDP-2-C-methyl-D-erythritol 2-phosphate = 2-C-methyl-D-erythritol 2,4-cyclic diphosphate + CMP [RHEA:23864]
Step 5 of 6: (E)-4-hydroxy-3-methylbut-2-enyl-diphosphate synthase (flavodoxin) (EC 1.17.7.3). Genes: ispG (H3143_01360, A0A7D7UB53)
  (2E)-4-hydroxy-3-methylbut-2-enyl diphosphate + oxidized [flavodoxin] + H2O + 2 H(+) = 2-C-methyl-D-erythritol 2,4-cyclic diphosphate + reduced [flavodoxin] [RHEA:43604]
